# Propanoate metabolism - Aphelocoma coerulescens (scrub jay)
KEGG pathway acoe00640
Organism: Aphelocoma coerulescens (scrub jay) (Eukaryotes > Animals > Birds > Passeriformes)
Derived from the reference map by orthology, which does not show that the pathway is active here.
Only part of this genome's gene assignments is listed here.
Class: Metabolism > Carbohydrate metabolism

[Propanoyl-CoA metabolism, propanoyl-CoA => succinyl-CoA (module M00741, complete in this genome)]
1) Propanoyl-CoA => (S)-Methylmalonyl-CoA. ATP + Propanoyl-CoA + HCO3- <=> ADP + Orthophosphate + (S)-Methylmalonyl-CoA (R01859, EC 6.4.1.3). Catalysed by propionyl-CoA carboxylase alpha subunit: PCCA (138106722); propionyl-CoA carboxylase beta subunit: PCCB (138114615).
2) (S)-Methylmalonyl-CoA <=> (R)-Methylmalonyl-CoA. (R)-Methylmalonyl-CoA <=> (S)-Methylmalonyl-CoA (R02765, EC 5.1.99.1). Catalysed by methylmalonyl-CoA/ethylmalonyl-CoA epimerase: MCEE (138116686).
3) (R)-Methylmalonyl-CoA <=> Succinyl-CoA (R00833, EC 5.4.99.2). Catalysed by methylmalonyl-CoA mutase: MMUT (138108732).

[Malonate semialdehyde pathway, propanoyl-CoA => acetyl-CoA (module M00013, partly present)]
1) Propanoyl-CoA <=> Propenoyl-CoA. Electron-transferring flavoprotein + Propanoyl-CoA <=> Reduced electron-transferring flavoprotein + Propenoyl-CoA (R04432, EC 1.3.8.1). Catalysed by butyryl-CoA dehydrogenase: ACADS (138119125). Alternatively: Propanoyl-CoA + Oxygen <=> Propenoyl-CoA + Hydrogen peroxide (R12356, EC 1.3.3.6). Catalysed by acyl-CoA oxidase: ACOX3 (138109994), ACOX1 (138120229).
2) Propenoyl-CoA <=> 3-Hydroxypropionyl-CoA. 3-Hydroxypropionyl-CoA <=> Propenoyl-CoA + H2O (R03045, EC 4.2.1.17). Catalysed by enoyl-CoA hydratase: ECHS1 (138112179); enoyl-CoA hydratase / 3-hydroxyacyl-CoA dehydrogenase / 3,2-trans-enoyl-CoA isomerase: EHHADH (138114541); enoyl-CoA hydratase / long-chain 3-hydroxyacyl-CoA dehydrogenase: HADHA (138108801).
3) 3-Hydroxypropionyl-CoA => 3-Hydroxypropanoate. 3-Hydroxypropanoate + CoA <=> 3-Hydroxypropionyl-CoA + H2O (R03158, EC 3.1.2.4). Catalysed by 3-hydroxyisobutyryl-CoA hydrolase: HIBCH (138113548).
4) 3-Hydroxypropanoate <=> 3-Oxopropanoate. Reaction R01608.
5) 3-Oxopropanoate => Acetyl-CoA. 3-Oxopropanoate + CoA + NAD+ <=> Acetyl-CoA + CO2 + NADH + H+ (R00705, EC 1.2.1.18, 1.2.1.27). Catalysed by malonate-semialdehyde dehydrogenase (acetylating) / methylmalonate-semialdehyde dehydrogenase: ALDH6A1 (138111678). Alternatively: 3-Oxopropanoate + CoA + NADP+ <=> Acetyl-CoA + CO2 + NADPH + H+ (R00706, EC 1.2.1.18). Catalysed by malonate-semialdehyde dehydrogenase (acetylating) / methylmalonate-semialdehyde dehydrogenase: ALDH6A1.

[Further reactions]
Propanoyl-CoA <=> Propionyladenylate. Propionyladenylate + CoA <=> AMP + Propanoyl-CoA (R00926, EC 6.2.1.1, 6.2.1.17). Catalysed by acetyl-CoA synthetase: ACSS1 (138107672), 138111686, ACSS2 (138121206); propionyl-CoA synthetase: ACSS3 (138102006).
Propionyladenylate <=> Propanoate. ATP + Propanoate <=> Diphosphate + Propionyladenylate (R01354, EC 6.2.1.1, 6.2.1.17). Catalysed by acetyl-CoA synthetase: ACSS1, 138111686, ACSS2; propionyl-CoA synthetase: ACSS3.
Thiamin diphosphate + 2-Oxobutanoate => 2-(alpha-Hydroxypropyl)thiamine diphosphate. 2-Oxobutanoate + Thiamin diphosphate <=> 2-(alpha-Hydroxypropyl)thiamine diphosphate + CO2 (R10996, EC 1.2.4.4). Catalysed by 2-oxoisovalerate dehydrogenase E1 component subunit alpha: BCKDHA (138100441); 2-oxoisovalerate dehydrogenase E1 component subunit beta: BCKDHB (138108502).
2-(alpha-Hydroxypropyl)thiamine diphosphate + Enzyme N6-(lipoyl)lysine <=> Enzyme N6-(S-propyldihydrolipoyl)lysine + Thiamin diphosphate (R10997, EC 1.2.4.4). Catalysed by 2-oxoisovalerate dehydrogenase E1 component subunit alpha: BCKDHA; 2-oxoisovalerate dehydrogenase E1 component subunit beta: BCKDHB.
Enzyme N6-(S-propyldihydrolipoyl)lysine => Enzyme N6-(dihydrolipoyl)lysine + Propanoyl-CoA. Propanoyl-CoA + Enzyme N6-(dihydrolipoyl)lysine <=> CoA + Enzyme N6-(S-propyldihydrolipoyl)lysine (R10998, EC 2.3.1.168). Catalysed by 2-oxoisovalerate dehydrogenase E2 component (dihydrolipoyl transacylase): DBT (138113795).
Enzyme N6-(dihydrolipoyl)lysine => Enzyme N6-(lipoyl)lysine. Enzyme N6-(dihydrolipoyl)lysine + NAD+ <=> Enzyme N6-(lipoyl)lysine + NADH + H+ (R07618, EC 1.8.1.4). Catalysed by dihydrolipoyl dehydrogenase: DLD (138098404).
beta-Alanine <=> 3-Oxopropanoate. beta-Alanine + 2-Oxoglutarate <=> 3-Oxopropanoate + L-Glutamate (R00908, EC 2.6.1.19). Catalysed by 4-aminobutyrate aminotransferase / (S)-3-amino-2-methylpropionate transaminase: ABAT (138118765).
Acetyl-CoA => Malonyl-CoA. ATP + Acetyl-CoA + HCO3- <=> ADP + Orthophosphate + Malonyl-CoA (R00742, EC 6.4.1.2). Catalysed by acetyl-CoA carboxylase / biotin carboxylase 2: ACACB (138119167); acetyl-CoA carboxylase / biotin carboxylase 1: ACACA (138120663).
Malonyl-CoA => Acetyl-CoA. Malonyl-CoA <=> Acetyl-CoA + CO2 (R00233, EC 4.1.1.9). Catalysed by malonyl-CoA decarboxylase: MLYCD (138116898).
(S)-Methylmalonyl-CoA => Propanoyl-CoA. (S)-Methylmalonyl-CoA <=> Propanoyl-CoA + CO2 (R00923, EC 4.1.1.-). Catalysed by ethylmalonyl-CoA/methylmalonyl-CoA decarboxylase: ECHDC1 (138108325).
(S)-Methylmalonate semialdehyde => Propanoyl-CoA. (S)-Methylmalonate semialdehyde + CoA + NAD+ <=> Propanoyl-CoA + CO2 + NADH + H+ (R00935, EC 1.2.1.27). Catalysed by malonate-semialdehyde dehydrogenase (acetylating) / methylmalonate-semialdehyde dehydrogenase: ALDH6A1.
Succinate <=> Succinyl-CoA. GTP + Succinate + CoA <=> GDP + Orthophosphate + Succinyl-CoA (R00432, EC 6.2.1.4). Catalysed by succinyl-CoA synthetase alpha subunit: SUCLG1 (138110071); succinyl-CoA synthetase beta subunit: SUCLA2 (138108232), SUCLG2 (138117305).
2-Hydroxybutanoic acid <=> 2-Oxobutanoate. 2-Hydroxybutanoic acid + NAD+ <=> 2-Oxobutanoate + NADH + H+ (R01000, EC 1.1.1.27). Catalysed by L-lactate dehydrogenase: LDHB (138104268), 138111329.

[Modules complete in this genome]
Propanoyl-CoA metabolism, propanoyl-CoA => succinyl-CoA (M00741)
